One subsystem of AGORA2 Parabacteroides sp D13, a genome-scale metabolic model of Parabacteroides sp D13, version 2.01: 6 reactions.
Reactions are grouped by the subsystem they have in other AGORA2 strains.

reaction | equation | compartment | EC | gene rule | PMID
R-6-Hydroxywarfarin Glucuronate diffusion extracellular to periplasm | R-6-Hydroxywarfarin Glucuronate [extracellular] <-> R-6-Hydroxywarfarin Glucuronate [periplasm] | several | - | - | -
R-6-Hydroxywarfarin diffusion extracellular to periplasm | R-6-Hydroxywarfarin [extracellular] <-> R-6-Hydroxywarfarin [periplasm] | several | - | - | -
R-7-Hydroxy Warfarin Glucuronate diffusion extracellular to periplasm | R-7-Hydroxy Warfarin Glucuronate [extracellular] <-> R-7-Hydroxy Warfarin Glucuronate [periplasm] | several | - | - | -
R-7-Hydroxywarfarin diffusion extracellular to periplasm | R-7-Hydroxywarfarin [extracellular] <-> R-7-Hydroxywarfarin [periplasm] | several | - | - | -
R-8-Hydroxywarfarin Glucuronate diffusion extracellular to periplasm | R-8-Hydroxywarfarin Glucuronate [extracellular] <-> R-8-Hydroxywarfarin Glucuronate [periplasm] | several | - | - | -
R-8-Hydroxywarfarin diffusion extracellular to periplasm | R-8-Hydroxywarfarin [extracellular] <-> R-8-Hydroxywarfarin [periplasm] | several | - | - | -

Subsystem: Transport